Dimethylallyl diphosphate biosynthesis in Roseobacter litoralis Och 149

Class: Isoprenoid biosynthesis. Proteins placed by automatic annotation (unreviewed entries).

Sub-pathway: dimethylallyl diphosphate from (2E)-4-hydroxy-3-methylbutenyl diphosphate
Step 1 of 1: 4-hydroxy-3-methylbut-2-enyl diphosphate reductase (EC 1.17.7.4). Genes: ispH (RLO149_c034300, F7ZLX7)
  dimethylallyl diphosphate + 2 oxidized [2Fe-2S]-[ferredoxin] + H2O = (2E)-4-hydroxy-3-methylbut-2-enyl diphosphate + 2 reduced [2Fe-2S]-[ferredoxin] + 2 H(+) [RHEA:24825]
  isopentenyl diphosphate + 2 oxidized [2Fe-2S]-[ferredoxin] + H2O = (2E)-4-hydroxy-3-methylbut-2-enyl diphosphate + 2 reduced [2Fe-2S]-[ferredoxin] + 2 H(+) [RHEA:24488]

Sub-pathway: dimethylallyl diphosphate from isopentenyl diphosphate
Step 1 of 1: isopentenyl-diphosphate Delta-isomerase (EC 5.3.3.2). Genes: idi (RLO149_p940640, F7ZM72)
  isopentenyl diphosphate = dimethylallyl diphosphate [RHEA:23284]
